One subsystem of AGORA2 Streptococcus lutetiensis ERR2230054, a genome-scale metabolic model of Streptococcus lutetiensis ERR2230054, version 2.01: 115 reactions and 13 genes.

1. 14-methyl-hexa-decanoyl-ACP[acyl-carrier-protein] transferase, EC 2.3.1.180
   14-methyl-hexa-decanoyl-ACP + CoA <=> acyl carrier protein + fa12coa,Anteiso-C17:0 CoA Anteisoheptadecanoyl-CoA  (cytosol)
   Genes: ERR2230054.contigs.RAST.CDS.1325
   MetaNetX MNXR53361

2. 2-methylbutanoyl-CoA[acyl-carrier-protein] transferase, EC 2.3.1.180
   2-methylbutanoyl-CoA(4-) + acyl carrier protein <=> 2-methylbutanoyl-ACP,2-methylbutyryl-ACP + CoA  (cytosol)
   Genes: ERR2230054.contigs.RAST.CDS.1325
   MetaNetX MNXR53357

3. 12-methyl-tetra-decanoyl-ACP[acyl-carrier-protein] transferase, EC 2.3.1.180
   12-methyl-tetra-decanoyl-ACP + CoA <=> acyl carrier protein + fa4coa,Anteiso-C15:0 CoA Anteisopentadecanoyl-CoA  (cytosol)
   Genes: ERR2230054.contigs.RAST.CDS.1325
   MetaNetX MNXR53360

4. 2-methylpropionyl-CoA[acyl-carrier-protein] transferase, EC 2.3.1.180
   acyl carrier protein + isobutyryl-CoA(4-) <=> 2-methylpropionyl-ACP,isobutyryl-ACP + CoA  (cytosol)
   Genes: ERR2230054.contigs.RAST.CDS.1325
   MetaNetX MNXR53359

5. 14-methyl-pentadecanoyl-ACP[acyl-carrier-protein] transferase, EC 2.3.1.180
   14-methyl-pentadecanoyl-ACP + CoA <=> acyl carrier protein + fa6coa,Iso-C16:0 CoA Isohexadecanoyl-CoA  (cytosol)
   Genes: ERR2230054.contigs.RAST.CDS.1325
   MetaNetX MNXR53365

6. 15-methyl-hexa-decanoyl-ACP[acyl-carrier-protein] transferase, EC 2.3.1.180
   15-methyl-hexa-decanoyl-ACP + CoA <=> acyl carrier protein + fa11coa, Iso-C17:0 CoA Isoheptadecanoyl-CoA  (cytosol)
   Genes: ERR2230054.contigs.RAST.CDS.1325
   MetaNetX MNXR53363

7. 13-methyl-tetra-decanoyl-ACP[acyl-carrier-protein] transferase, EC 2.3.1.180
   13-methyl-tetra-decanoyl-ACP + CoA <=> acyl carrier protein + fa3coa,Iso-C15:0 CoA Isopentadecanoyl-CoA  (cytosol)
   Genes: ERR2230054.contigs.RAST.CDS.1325
   MetaNetX MNXR53362

8. 12-methyl-tridecanoyl-ACP[acyl-carrier-protein] transferase, EC 2.3.1.180
   12-methyl-tridecanoyl-ACP + CoA <=> acyl carrier protein + fa1coa,Iso-C14:0 CoA Isotetradecanoyl-CoA  (cytosol)
   Genes: ERR2230054.contigs.RAST.CDS.1325
   MetaNetX MNXR53364

9. 3-methylbutanoyl-CoA[acyl-carrier-protein] transferase, EC 2.3.1.180
   acyl carrier protein + Isovaleryl-CoA <=> 3-methylbutanoyl-ACP,isovaleryl-ACP + CoA  (cytosol)
   Genes: ERR2230054.contigs.RAST.CDS.1325
   MetaNetX MNXR53358

10. hexadecanoyl-ACP[acyl-carrier-protein] transferase, EC 2.3.1.180
   CoA + Palmitoyl-ACP (n-C16:0ACP) <=> acyl carrier protein + Palmitoyl-CoA (n-C16:0CoA)  (cytosol)
   Genes: ERR2230054.contigs.RAST.CDS.1325
   MetaNetX MNXR78083

11. stearyl-ACP[acyl-carrier-protein] transferase, EC 2.3.1.180
   CoA + Octadecanoyl-ACP (n-C18:0ACP) <=> acyl carrier protein + Stearoyl-CoA (n-C18:0CoA)  (cytosol)
   Genes: ERR2230054.contigs.RAST.CDS.1325
   MetaNetX MNXR53368

12. tetradecanoyl-ACP[acyl-carrier-protein] transferase, EC 2.3.1.180
   CoA + Myristoyl-ACP (n-C14:0ACP) <=> acyl carrier protein + Tetradecanoyl-CoA (n-C14:0CoA)  (cytosol)
   Genes: ERR2230054.contigs.RAST.CDS.1325
   MetaNetX MNXR53366

13. myristoyl-1-acylglycerol-3-phosphate O-acyltransferase, EC 2.3.1.51
   1-tetradecanoyl-sn-glycerol 3-phosphate + Tetradecanoyl-CoA (n-C14:0CoA) => CoA + 1,2-ditetradecanoyl-sn-glycerol 3-phosphate  (cytosol)
   Genes: ERR2230054.contigs.RAST.CDS.985
   MetaNetX MNXR94333

14. CDP-diacylglycerol synthetase (n-C14:0), EC 2.7.7.41
   CTP + H+ + 1,2-ditetradecanoyl-sn-glycerol 3-phosphate => CDP-1,2-ditetradecanoylglycerol + Diphosphate  (cytosol)
   Genes: ERR2230054.contigs.RAST.CDS.2640
   MetaNetX MNXR82152

15. Phosphatidylglycerol synthase (n-C14:0), EC 2.7.8.5
   CDP-1,2-ditetradecanoylglycerol + Glycerol 3-phosphate => CMP + H+ + Phosphatidylglycerophosphate (ditetradecanoyl, n-C14:0)  (cytosol)
   Genes: ERR2230054.contigs.RAST.CDS.216 or ERR2230054.contigs.RAST.CDS.284
   MetaNetX MNXR69693

16. phosphatidylglycerol phosphate phosphatase (n-C14:0), EC 3.1.3.27
   H2O + Phosphatidylglycerophosphate (ditetradecanoyl, n-C14:0) => Phosphatidylglycerol (ditetradecanoyl, n-C14:0) + phosphate  (cytosol)
   Genes: ERR2230054.contigs.RAST.CDS.2004
   MetaNetX MNXR94243

17. myristoyl-cardiolipin synthase, EC 2.7.8.-
   2 Phosphatidylglycerol (ditetradecanoyl, n-C14:0) <=> cardiolipin (tetratetradecanoyl, n-C14:0) + Glycerol  (cytosol)
   Genes: ERR2230054.contigs.RAST.CDS.2562
   MetaNetX MNXR94338

18. palmitoyl-cardiolipin synthase, EC 2.7.8.-
   2 Phosphatidylglycerol (dihexadecanoyl, n-C16:0) <=> cardiolipin (tetrahexadecanoyl, n-C16:0) + Glycerol  (cytosol)
   Genes: ERR2230054.contigs.RAST.CDS.2562
   MetaNetX MNXR80553

19. stearoyl-cardiolipin synthase, EC 2.7.8.-
   2 Phosphatidylglycerol (dioctadecanoyl, n-C18:0) <=> cardiolipin (tetraoctadecanoyl, n-C18:0) + Glycerol  (cytosol)
   Genes: ERR2230054.contigs.RAST.CDS.2562
   MetaNetX MNXR80555

20. anteisopentadecanoyl-cardiolipin synthase, EC 2.7.8.-
   2 Phosphatidylglycerol (12-methyl-tetradecanoyl, anteiso-C15) <=> cardiolipin (12-methyl-tetradecanoyl, anteiso-C15) + Glycerol  (cytosol)
   Genes: ERR2230054.contigs.RAST.CDS.2562
   MetaNetX MNXR80560

21. anteisoheptadecanoyl-cardiolipin synthase, EC 2.7.8.-
   2 Phosphatidylglycerol (14-methyl-hexadecanoyl, anteiso-C17) <=> cardiolipin (14-methyl-hexadecanoyl, anteiso-C17) + Glycerol  (cytosol)
   Genes: ERR2230054.contigs.RAST.CDS.2562
   MetaNetX MNXR80557

22. isotetradecanoyl-cardiolipin synthase, EC 2.7.8.-
   2 Phosphatidylglycerol (12-methyltridecanoyl, iso-C14) <=> cardiolipin (12-methyl-tridecanoyl, iso-C14) + Glycerol  (cytosol)
   Genes: ERR2230054.contigs.RAST.CDS.2562
   MetaNetX MNXR80558

23. isopentadecanoyl-cardiolipin synthase, EC 2.7.8.-
   2 Phosphatidylglycerol (13-methyltetradecanoyl, iso-C15) <=> cardiolipin (13-methyl-tetradecanoyl, iso-C15) + Glycerol  (cytosol)
   Genes: ERR2230054.contigs.RAST.CDS.2562
   MetaNetX MNXR80559

24. isohexadecanoyl-cardiolipin synthase, EC 2.7.8.-
   2 Phosphatidylglycerol (14-methylpentadecanoyl, iso-C16) <=> cardiolipin (14-methyl-pentadecanoyl, iso-C16) + Glycerol  (cytosol)
   Genes: ERR2230054.contigs.RAST.CDS.2562
   MetaNetX MNXR80561

25. isoheptadecanoyl-cardiolipin synthase, EC 2.7.8.-
   2 Phosphatidylglycerol (15-methyl-hexadecanoyl, iso-C17) <=> cardiolipin (15-methyl-hexadecanoyl, iso-C17) + Glycerol  (cytosol)
   Genes: ERR2230054.contigs.RAST.CDS.2562
   MetaNetX MNXR80556

26. stearoyl-1-acylglycerol-3-phosphate O-acyltransferase, EC 2.3.1.51
   1-octadecanoyl-sn-glycerol 3-phosphate + Stearoyl-CoA (n-C18:0CoA) => CoA + 1,2-dioctadecanoyl-sn-glycerol 3-phosphate  (cytosol)
   Genes: ERR2230054.contigs.RAST.CDS.985
   MetaNetX MNXR94334

27. CDP-diacylglycerol synthetase (n-C18:0), EC 2.7.7.41
   CTP + H+ + 1,2-dioctadecanoyl-sn-glycerol 3-phosphate => CDP-1,2-dioctadecanoylglycerol + Diphosphate  (cytosol)
   Genes: ERR2230054.contigs.RAST.CDS.2640
   MetaNetX MNXR82154

28. Phosphatidylglycerol synthase (n-C18:0), EC 2.7.8.5
   CDP-1,2-dioctadecanoylglycerol + Glycerol 3-phosphate => CMP + H+ + Phosphatidylglycerophosphate (dioctadecanoyl, n-C18:0)  (cytosol)
   Genes: ERR2230054.contigs.RAST.CDS.284 or ERR2230054.contigs.RAST.CDS.216
   MetaNetX MNXR69698

29. phosphatidylglycerol phosphate phosphatase (n-C18:0), EC 3.1.3.27
   H2O + Phosphatidylglycerophosphate (dioctadecanoyl, n-C18:0) => Phosphatidylglycerol (dioctadecanoyl, n-C18:0) + phosphate  (cytosol)
   Genes: ERR2230054.contigs.RAST.CDS.2004
   MetaNetX MNXR69686

30. Phosphatidylserine syntase (n-C18:0), EC 2.7.8.8
   CDP-1,2-dioctadecanoylglycerol + L-serine => CMP + H+ + phosphatidylserine (dioctadecanoyl, n-C18:0)  (cytosol)
   MetaNetX MNXR69817

31. Phosphatidylserine decarboxylase (n-C18:0), EC 4.1.1.65
   H+ + phosphatidylserine (dioctadecanoyl, n-C18:0) => CO2 + phosphatidylethanolamine (dioctadecanoyl, n-C18:0)  (cytosol)
   MetaNetX MNXR69806

32. palmitoyl-1-acylglycerol-3-phosphate O-acyltransferase, EC 2.3.1.51
   1-hexadecanoyl-sn-glycerol 3-phosphate + Palmitoyl-CoA (n-C16:0CoA) => CoA + 1,2-dihexadecanoyl-sn-glycerol 3-phosphate  (cytosol)
   Genes: ERR2230054.contigs.RAST.CDS.985
   MetaNetX MNXR94332

33. CDP-diacylglycerol synthetase (n-C16:0), EC 2.7.7.41
   CTP + H+ + 1,2-dihexadecanoyl-sn-glycerol 3-phosphate => CDP-1,2-dihexadecanoylglycerol + Diphosphate  (cytosol)
   Genes: ERR2230054.contigs.RAST.CDS.2640
   MetaNetX MNXR82153

34. Phosphatidylglycerol synthase (n-C16:0), EC 2.7.8.5
   CDP-1,2-dihexadecanoylglycerol + Glycerol 3-phosphate => CMP + H+ + Phosphatidylglycerophosphate (dihexadecanoyl, n-C16:0)  (cytosol)
   Genes: ERR2230054.contigs.RAST.CDS.216 or ERR2230054.contigs.RAST.CDS.284
   MetaNetX MNXR69695

35. phosphatidylglycerol phosphate phosphatase (n-C16:0), EC 3.1.3.27
   H2O + Phosphatidylglycerophosphate (dihexadecanoyl, n-C16:0) => Phosphatidylglycerol (dihexadecanoyl, n-C16:0) + phosphate  (cytosol)
   Genes: ERR2230054.contigs.RAST.CDS.2004
   MetaNetX MNXR69683

36. isotetradecanoyl-1-acylglycerol-3-phosphate O-acyltransferase, EC 2.3.1.51
   1-isotetradecanoyl-sn-glycerol 3-phosphate (12-methyl-tridecanoyl, iso-C14) + fa1coa,Iso-C14:0 CoA Isotetradecanoyl-CoA => CoA + H+ + 1,2-diisotetradecanoyl-sn-glycerol 3-phosphate (12-methyl-tridecanoyl, iso-C14)  (cytosol)
   Genes: ERR2230054.contigs.RAST.CDS.985
   MetaNetX MNXR28673

37. isotetradecanoyl-phosphatidate cytidylyltransferase, EC 2.7.7.41
   CTP + H+ + 1,2-diisotetradecanoyl-sn-glycerol 3-phosphate (12-methyl-tridecanoyl, iso-C14) => CDP-1,2-diisotetradecanoylglycerol (12-methyl-tridecanoyl, iso-C14) + Diphosphate  (cytosol)
   Genes: ERR2230054.contigs.RAST.CDS.2640
   MetaNetX MNXR80503

38. isotetradecanoyl-CDPdiacylglycerolsn-glycerol-3-phosphate 3-phosphatidyltransferase, EC 2.7.8.5
   CDP-1,2-diisotetradecanoylglycerol (12-methyl-tridecanoyl, iso-C14) + Glycerol 3-phosphate => CMP + H+ + Phosphatidylglycerophosphate (12-methyltridecanoyl, iso-C14)  (cytosol)
   Genes: ERR2230054.contigs.RAST.CDS.216 or ERR2230054.contigs.RAST.CDS.284
   MetaNetX MNXR28718

39. isotetradecanoyl-Phosphatidylglycerophosphate phosphohydrolase, EC 3.1.3.27
   H2O + Phosphatidylglycerophosphate (12-methyltridecanoyl, iso-C14) => Phosphatidylglycerol (12-methyltridecanoyl, iso-C14) + phosphate  (cytosol)
   Genes: ERR2230054.contigs.RAST.CDS.2004
   MetaNetX MNXR28724

40. isotetradecanoyl-glycerol-3-phosphate O-acyltransferase, EC 2.3.1.15
   Glycerol 3-phosphate + H+ + fa1coa,Iso-C14:0 CoA Isotetradecanoyl-CoA => 1-isotetradecanoyl-sn-glycerol 3-phosphate (12-methyl-tridecanoyl, iso-C14) + CoA  (cytosol)
   Genes: ERR2230054.contigs.RAST.CDS.864 and ERR2230054.contigs.RAST.CDS.1288
   MetaNetX MNXR28664

41. isopentadecanoyl-1-acylglycerol-3-phosphate O-acyltransferase, EC 2.3.1.51
   1-isopentadecanoyl-sn-glycerol 3-phosphate (13-methyl-tetradecanoyl, iso-C15) + fa3coa,Iso-C15:0 CoA Isopentadecanoyl-CoA => CoA + H+ + 1,2-diisopentadecanoyl-sn-glycerol 3-phosphate (13-methyl-tetradecanoyl, iso-C15)  (cytosol)
   Genes: ERR2230054.contigs.RAST.CDS.985
   MetaNetX MNXR28674

42. isopentadecanoyl-phosphatidate cytidylyltransferase, EC 2.7.7.41
   CTP + H+ + 1,2-diisopentadecanoyl-sn-glycerol 3-phosphate (13-methyl-tetradecanoyl, iso-C15) => CDP-1,2-diisopentadecanoylglycerol (13-methyl-tetradecanoyl, iso-C15) + Diphosphate  (cytosol)
   Genes: ERR2230054.contigs.RAST.CDS.2640
   MetaNetX MNXR80504

43. isopentadecanoyl-CDPdiacylglycerolsn-glycerol-3-phosphate 3-phosphatidyltransferase, EC 2.7.8.5
   CDP-1,2-diisopentadecanoylglycerol (13-methyl-tetradecanoyl, iso-C15) + Glycerol 3-phosphate => CMP + H+ + Phosphatidylglycerophosphate (13-methyltetradecanoyl, iso-C15)  (cytosol)
   Genes: ERR2230054.contigs.RAST.CDS.216 or ERR2230054.contigs.RAST.CDS.284
   MetaNetX MNXR28719

44. isopentadecanoyl-Phosphatidylglycerophosphate phosphohydrolase, EC 3.1.3.27
   H2O + Phosphatidylglycerophosphate (13-methyltetradecanoyl, iso-C15) => Phosphatidylglycerol (13-methyltetradecanoyl, iso-C15) + phosphate  (cytosol)
   Genes: ERR2230054.contigs.RAST.CDS.2004
   MetaNetX MNXR28725

45. isopentadecanoyl-glycerol-3-phosphate O-acyltransferase, EC 2.3.1.15
   Glycerol 3-phosphate + H+ + fa3coa,Iso-C15:0 CoA Isopentadecanoyl-CoA => 1-isopentadecanoyl-sn-glycerol 3-phosphate (13-methyl-tetradecanoyl, iso-C15) + CoA  (cytosol)
   Genes: ERR2230054.contigs.RAST.CDS.864 and ERR2230054.contigs.RAST.CDS.1288
   MetaNetX MNXR28665

46. isoheptadecanoyl-1-acylglycerol-3-phosphate O-acyltransferase, EC 2.3.1.51
   1-isoheptadecanoyl-sn-glycerol 3-phosphate (15-methyl-hexadecanoyl, iso-C17) + fa11coa, Iso-C17:0 CoA Isoheptadecanoyl-CoA => CoA + 1,2-diisoheptadecanoyl-sn-glycerol 3-phosphate (15-methyl-hexadecanoyl, iso-C17)  (cytosol)
   Genes: ERR2230054.contigs.RAST.CDS.985
   MetaNetX MNXR28672

47. isoheptadecanoyl-phosphatidate cytidylyltransferase, EC 2.7.7.41
   CTP + H+ + 1,2-diisoheptadecanoyl-sn-glycerol 3-phosphate (15-methyl-hexadecanoyl, iso-C17) => CDP-1,2-diisoheptadecanoylglycerol (15-methyl-hexadecanoyl, iso-C17) + Diphosphate  (cytosol)
   Genes: ERR2230054.contigs.RAST.CDS.2640
   MetaNetX MNXR80501

48. isoheptadecanoyl-CDPdiacylglycerolsn-glycerol-3-phosphate 3-phosphatidyltransferase, EC 2.7.8.5
   CDP-1,2-diisoheptadecanoylglycerol (15-methyl-hexadecanoyl, iso-C17) + Glycerol 3-phosphate => CMP + H+ + Phosphatidylglycerophosphate (15-methyl-hexadecanoyl, iso-C17)  (cytosol)
   Genes: ERR2230054.contigs.RAST.CDS.216 or ERR2230054.contigs.RAST.CDS.284
   MetaNetX MNXR28716

49. isoheptadecanoyl-Phosphatidylglycerophosphate phosphohydrolase, EC 3.1.3.27
   H2O + Phosphatidylglycerophosphate (15-methyl-hexadecanoyl, iso-C17) => Phosphatidylglycerol (15-methyl-hexadecanoyl, iso-C17) + phosphate  (cytosol)
   Genes: ERR2230054.contigs.RAST.CDS.2004
   MetaNetX MNXR28722

50. isoheptadecanoyl-CDPdiacylglycerol-serine O-phosphatidyltransferase, EC 2.7.8.8
   CDP-1,2-diisoheptadecanoylglycerol (15-methyl-hexadecanoyl, iso-C17) + L-serine => CMP + H+ + Phosphatidylserine (15-methyl-hexadecanoyl, iso-C17)  (cytosol)
   MetaNetX MNXR28683

51. isoheptadecanoyl-phosphatidylserine decarboxylase, EC 4.1.1.65
   H+ + Phosphatidylserine (15-methyl-hexadecanoyl, iso-C17) => CO2 + Phosphatidylethanolamine (15-methyl-hexadecanoyl, iso-C17)  (cytosol)
   MetaNetX MNXR28689

52. isoheptadecanoyl-glycerol-3-phosphate O-acyltransferase, EC 2.3.1.15
   Glycerol 3-phosphate + fa11coa, Iso-C17:0 CoA Isoheptadecanoyl-CoA => 1-isoheptadecanoyl-sn-glycerol 3-phosphate (15-methyl-hexadecanoyl, iso-C17) + CoA  (cytosol)
   Genes: ERR2230054.contigs.RAST.CDS.864 and ERR2230054.contigs.RAST.CDS.1288
   MetaNetX MNXR28662

53. isohexadecanoyl-1-acylglycerol-3-phosphate O-acyltransferase, EC 2.3.1.51
   1-isohexadecanoyl-sn-glycerol 3-phosphate (14-methyl-pentadecanoyl, iso-C16) + fa6coa,Iso-C16:0 CoA Isohexadecanoyl-CoA => CoA + H+ + 1,2-diisohexadecanoyl-sn-glycerol 3-phosphate (14-methyl-pentadecanoyl, iso-C16)  (cytosol)
   Genes: ERR2230054.contigs.RAST.CDS.985
   MetaNetX MNXR28676

54. isohexadecanoyl-phosphatidate cytidylyltransferase, EC 2.7.7.41
   CTP + H+ + 1,2-diisohexadecanoyl-sn-glycerol 3-phosphate (14-methyl-pentadecanoyl, iso-C16) => CDP-1,2-diisohexadecanoylglycerol (14-methyl-pentadecanoyl, iso-C16) + Diphosphate  (cytosol)
   Genes: ERR2230054.contigs.RAST.CDS.2640
   MetaNetX MNXR80506

55. isohexadecanoyl-CDPdiacylglycerolsn-glycerol-3-phosphate 3-phosphatidyltransferase, EC 2.7.8.5
   CDP-1,2-diisohexadecanoylglycerol (14-methyl-pentadecanoyl, iso-C16) + Glycerol 3-phosphate => CMP + H+ + Phosphatidylglycerophosphate (14-methylpentadecanoyl, iso-C16)  (cytosol)
   Genes: ERR2230054.contigs.RAST.CDS.284 or ERR2230054.contigs.RAST.CDS.216
   MetaNetX MNXR28721

56. isohexadecanoyl-Phosphatidylglycerophosphate phosphohydrolase, EC 3.1.3.27
   H2O + Phosphatidylglycerophosphate (14-methylpentadecanoyl, iso-C16) => Phosphatidylglycerol (14-methylpentadecanoyl, iso-C16) + phosphate  (cytosol)
   Genes: ERR2230054.contigs.RAST.CDS.2004
   MetaNetX MNXR28727

57. isohexadecanoyl-glycerol-3-phosphate O-acyltransferase, EC 2.3.1.15
   Glycerol 3-phosphate + H+ + fa6coa,Iso-C16:0 CoA Isohexadecanoyl-CoA => 1-isohexadecanoyl-sn-glycerol 3-phosphate (14-methyl-pentadecanoyl, iso-C16) + CoA  (cytosol)
   Genes: ERR2230054.contigs.RAST.CDS.1288 and ERR2230054.contigs.RAST.CDS.864
   MetaNetX MNXR28667

58. anteisopentadecanoyl-1-acylglycerol-3-phosphate O-acyltransferase, EC 2.3.1.51
   1-anteisopentadecanoyl-sn-glycerol 3-phosphate (12-methyl-tetradecanoyl, anteiso-C15) + fa4coa,Anteiso-C15:0 CoA Anteisopentadecanoyl-CoA => CoA + H+ + 1,2-dianteisopentadecanoyl-sn-glycerol 3-phosphate (12-methyl-tetradecanoyl, anteiso-C15)  (cytosol)
   Genes: ERR2230054.contigs.RAST.CDS.985
   MetaNetX MNXR28675

59. anteisopentadecanoyl-phosphatidate cytidylyltransferase, EC 2.7.7.41
   CTP + H+ + 1,2-dianteisopentadecanoyl-sn-glycerol 3-phosphate (12-methyl-tetradecanoyl, anteiso-C15) => CDP-1,2-dianteisopentadecanoylglycerol (12-methyl-tetradecanoyl, anteiso-C15) + Diphosphate  (cytosol)
   Genes: ERR2230054.contigs.RAST.CDS.2640
   MetaNetX MNXR80505

60. anteisopentadecanoyl-CDPdiacylglycerolsn-glycerol-3-phosphate 3-phosphatidyltransferase, EC 2.7.8.5
   CDP-1,2-dianteisopentadecanoylglycerol (12-methyl-tetradecanoyl, anteiso-C15) + Glycerol 3-phosphate => CMP + H+ + Phosphatidylglycerophosphate (12-methyl-tetradecanoyl, anteiso-C15)  (cytosol)
   Genes: ERR2230054.contigs.RAST.CDS.284 or ERR2230054.contigs.RAST.CDS.216
   MetaNetX MNXR28720

61. anteisopentadecanoyl-Phosphatidylglycerophosphate phosphohydrolase, EC 3.1.3.27
   H2O + Phosphatidylglycerophosphate (12-methyl-tetradecanoyl, anteiso-C15) => Phosphatidylglycerol (12-methyl-tetradecanoyl, anteiso-C15) + phosphate  (cytosol)
   Genes: ERR2230054.contigs.RAST.CDS.2004
   MetaNetX MNXR28726

62. anteisopentadecanoyl-glycerol-3-phosphate O-acyltransferase, EC 2.3.1.15
   fa4coa,Anteiso-C15:0 CoA Anteisopentadecanoyl-CoA + Glycerol 3-phosphate + H+ => 1-anteisopentadecanoyl-sn-glycerol 3-phosphate (12-methyl-tetradecanoyl, anteiso-C15) + CoA  (cytosol)
   Genes: ERR2230054.contigs.RAST.CDS.864 and ERR2230054.contigs.RAST.CDS.1288
   MetaNetX MNXR28666

63. anteisoheptadecanoyl-1-acylglycerol-3-phosphate O-acyltransferase, EC 2.3.1.51
   1-anteisoheptadecanoyl-sn-glycerol 3-phosphate (14-methyl-hexadecanoyl, anteiso-C17) + fa12coa,Anteiso-C17:0 CoA Anteisoheptadecanoyl-CoA => CoA + 1,2-dianteisoheptadecanoyl-sn-glycerol 3-phosphate (14-methyl-hexadecanoyl, anteiso-C17)  (cytosol)
   Genes: ERR2230054.contigs.RAST.CDS.985
   MetaNetX MNXR28671

64. anteisoheptadecanoyl-phosphatidate cytidylyltransferase, EC 2.7.7.41
   CTP + H+ + 1,2-dianteisoheptadecanoyl-sn-glycerol 3-phosphate (14-methyl-hexadecanoyl, anteiso-C17) => CDP-1,2-dianteisoheptadecanoylglycerol (14-methyl-hexadecanoyl, anteiso-C17) + Diphosphate  (cytosol)
   Genes: ERR2230054.contigs.RAST.CDS.2640
   MetaNetX MNXR80502

65. anteisoheptadecanoyl-CDPdiacylglycerolsn-glycerol-3-phosphate 3-phosphatidyltransferase, EC 2.7.8.5
   CDP-1,2-dianteisoheptadecanoylglycerol (14-methyl-hexadecanoyl, anteiso-C17) + Glycerol 3-phosphate => CMP + H+ + Phosphatidylglycerophosphate (14-methyl-hexadecanoyl, anteiso-C17)  (cytosol)
   Genes: ERR2230054.contigs.RAST.CDS.284 or ERR2230054.contigs.RAST.CDS.216
   MetaNetX MNXR28717

66. anteisoheptadecanoyl-Phosphatidylglycerophosphate phosphohydrolase, EC 3.1.3.27
   H2O + Phosphatidylglycerophosphate (14-methyl-hexadecanoyl, anteiso-C17) => Phosphatidylglycerol (14-methyl-hexadecanoyl, anteiso-C17) + phosphate  (cytosol)
   Genes: ERR2230054.contigs.RAST.CDS.2004
   MetaNetX MNXR28723

67. anteisoheptadecanoyl-CDPdiacylglycerol-serine O-phosphatidyltransferase, EC 2.7.8.8
   CDP-1,2-dianteisoheptadecanoylglycerol (14-methyl-hexadecanoyl, anteiso-C17) + L-serine => CMP + H+ + Phosphatidylserine (14-methyl-hexadecanoyl, anteiso-C17)  (cytosol)
   MetaNetX MNXR28684

68. anteisoheptadecanoyl-phosphatidylserine decarboxylase, EC 4.1.1.65
   H+ + Phosphatidylserine (14-methyl-hexadecanoyl, anteiso-C17) => CO2 + Phosphatidylethanolamine (14-methyl-hexadecanoyl, anteiso-C17)  (cytosol)
   MetaNetX MNXR28690

69. anteisoheptadecanoyl-glycerol-3-phosphate O-acyltransferase, EC 2.3.1.15
   fa12coa,Anteiso-C17:0 CoA Anteisoheptadecanoyl-CoA + Glycerol 3-phosphate => 1-anteisoheptadecanoyl-sn-glycerol 3-phosphate (14-methyl-hexadecanoyl, anteiso-C17) + CoA  (cytosol)
   Genes: ERR2230054.contigs.RAST.CDS.864 and ERR2230054.contigs.RAST.CDS.1288
   MetaNetX MNXR28663

70. apolipoprotein N acyl transferase, EC 2.3.1.-
   Acetyl-CoA + H2O + 2,3,4,5-Tetrahydrodipicolinate <=> N Acetyl L 2 amino 6 oxopimelate + CoA  (cytosol)
   Genes: ERR2230054.contigs.RAST.CDS.120
   MetaNetX MNXR7835

71. diacylglycerol kinase (n-C12:0), EC 2.7.1.107
   1,2-Diacyl-sn-glycerol (didodecanoyl, n-C12:0) + ATP => ADP + H+ + 1,2-didodecanoyl-sn-glycerol 3-phosphate  (cytosol)
   Genes: ERR2230054.contigs.RAST.CDS.1922
   MetaNetX MNXR94179

72. CDP-diacylglycerol synthetase (n-C12:0), EC 2.7.7.41
   CTP + H+ + 1,2-didodecanoyl-sn-glycerol 3-phosphate => CDP-1,2-didodecanoylglycerol + Diphosphate  (cytosol)
   Genes: ERR2230054.contigs.RAST.CDS.2640
   MetaNetX MNXR68647

73. Phosphatidylglycerol synthase (n-C12:0), EC 2.7.8.5
   CDP-1,2-didodecanoylglycerol + Glycerol 3-phosphate => CMP + H+ + Phosphatidylglycerophosphate (didodecanoyl, n-C12:0)  (cytosol)
   Genes: ERR2230054.contigs.RAST.CDS.284 or ERR2230054.contigs.RAST.CDS.216
   MetaNetX MNXR69692

74. phosphatidylglycerol phosphate phosphatase (n-C14:0), EC 3.1.3.27
   H2O + Phosphatidylglycerophosphate (didodecanoyl, n-C12:0) => Phosphatidylglycerol (didodecanoyl, n-C12:0) + phosphate  (cytosol)
   Genes: ERR2230054.contigs.RAST.CDS.2004
   MetaNetX MNXR69680

75. diacylglycerol kinase (n-C14:0), EC 2.7.1.107
   1,2-Diacyl-sn-glycerol (ditetradecanoyl, n-C14:0) + ATP => ADP + H+ + 1,2-ditetradecanoyl-sn-glycerol 3-phosphate  (cytosol)
   Genes: ERR2230054.contigs.RAST.CDS.1922
   MetaNetX MNXR94180

76. diacylglycerol kinase (n-C14:1), EC 2.7.1.107
   1,2-Diacyl-sn-glycerol (ditetradec-7-enoyl, n-C14:1) + ATP => ADP + H+ + 1,2-ditetradec-7-enoyl-sn-glycerol 3-phosphate  (cytosol)
   Genes: ERR2230054.contigs.RAST.CDS.1922
   MetaNetX MNXR94181

77. CDP-diacylglycerol synthetase (n-C14:1), EC 2.7.7.41
   CTP + H+ + 1,2-ditetradec-7-enoyl-sn-glycerol 3-phosphate => CDP-1,2-ditetradec-7-enoylglycerol + Diphosphate  (cytosol)
   Genes: ERR2230054.contigs.RAST.CDS.2640
   MetaNetX MNXR68649

78. Phosphatidylglycerol synthase (n-C14:1), EC 2.7.8.5
   CDP-1,2-ditetradec-7-enoylglycerol + Glycerol 3-phosphate => CMP + H+ + Phosphatidylglycerophosphate (ditetradec-7-enoyl, n-C14:1)  (cytosol)
   Genes: ERR2230054.contigs.RAST.CDS.284 or ERR2230054.contigs.RAST.CDS.216
   MetaNetX MNXR69694

79. phosphatidylglycerol phosphate phosphatase (n-C14:1), EC 3.1.3.27
   H2O + Phosphatidylglycerophosphate (ditetradec-7-enoyl, n-C14:1) => Phosphatidylglycerol (ditetradec-7-enoyl, n-C14:1) + phosphate  (cytosol)
   Genes: ERR2230054.contigs.RAST.CDS.2004
   MetaNetX MNXR94244

80. diacylglycerol kinase (n-C16:0), EC 2.7.1.107
   1,2-Diacyl-sn-glycerol (dihexadecanoyl, n-C16:0) + ATP => ADP + H+ + 1,2-dihexadecanoyl-sn-glycerol 3-phosphate  (cytosol)
   Genes: ERR2230054.contigs.RAST.CDS.1922
   MetaNetX MNXR82117

81. diacylglycerol kinase (n-C16:1), EC 2.7.1.107
   1,2-Diacyl-sn-glycerol (dihexadec-9-enoyl, n-C16:1) + ATP => ADP + H+ + 1,2-dihexadec-9-enoyl-sn-glycerol 3-phosphate  (cytosol)
   Genes: ERR2230054.contigs.RAST.CDS.1922
   MetaNetX MNXR94182

82. CDP-diacylglycerol synthetase (n-C16:1), EC 2.7.7.41
   CTP + H+ + 1,2-dihexadec-9-enoyl-sn-glycerol 3-phosphate => CDP-1,2-dihexadec-9-enoylglycerol + Diphosphate  (cytosol)
   Genes: ERR2230054.contigs.RAST.CDS.2640
   MetaNetX MNXR68652

83. Phosphatidylglycerol synthase (n-C16:1), EC 2.7.8.5
   CDP-1,2-dihexadec-9-enoylglycerol + Glycerol 3-phosphate => CMP + H+ + Phosphatidylglycerophosphate (dihexadec-9-enoyl, n-C16:1)  (cytosol)
   Genes: ERR2230054.contigs.RAST.CDS.216 or ERR2230054.contigs.RAST.CDS.284
   MetaNetX MNXR69697

84. phosphatidylglycerol phosphate phosphatase (n-C16:1), EC 3.1.3.27
   H2O + Phosphatidylglycerophosphate (dihexadec-9-enoyl, n-C16:1) => Phosphatidylglycerol (dihexadec-9-enoyl, n-C16:1) + phosphate  (cytosol)
   Genes: ERR2230054.contigs.RAST.CDS.2004
   MetaNetX MNXR69685

85. diacylglycerol kinase (n-C18:0), EC 2.7.1.107
   1,2-Diacyl-sn-glycerol (dioctadecanoyl, n-C18:0) + ATP => ADP + H+ + 1,2-dioctadecanoyl-sn-glycerol 3-phosphate  (cytosol)
   Genes: ERR2230054.contigs.RAST.CDS.1922
   MetaNetX MNXR94183

86. diacylglycerol kinase (n-C18:1), EC 2.7.1.107
   1,2-Diacyl-sn-glycerol (dioctadec-11-enoyl, n-C18:1) + ATP => ADP + H+ + 1,2-dioctadec-11-enoyl-sn-glycerol 3-phosphate  (cytosol)
   Genes: ERR2230054.contigs.RAST.CDS.1922
   MetaNetX MNXR94184

87. CDP-diacylglycerol synthetase (n-C18:1), EC 2.7.7.41
   CTP + H+ + 1,2-dioctadec-11-enoyl-sn-glycerol 3-phosphate => CDP-1,2-dioctadec-11-enoylglycerol + Diphosphate  (cytosol)
   Genes: ERR2230054.contigs.RAST.CDS.2640
   MetaNetX MNXR68654

88. Phosphatidylglycerol synthase (n-C18:1), EC 2.7.8.5
   CDP-1,2-dioctadec-11-enoylglycerol + Glycerol 3-phosphate => CMP + H+ + Phosphatidylglycerophosphate (dioctadec-11-enoyl, n-C18:1)  (cytosol)
   Genes: ERR2230054.contigs.RAST.CDS.216 or ERR2230054.contigs.RAST.CDS.284
   MetaNetX MNXR69699

89. phosphatidylglycerol phosphate phosphatase (n-C18:1), EC 3.1.3.27
   H2O + Phosphatidylglycerophosphate (dioctadec-11-enoyl, n-C18:1) => Phosphatidylglycerol (dioctadec-11-enoyl, n-C18:1) + phosphate  (cytosol)
   Genes: ERR2230054.contigs.RAST.CDS.2004
   MetaNetX MNXR69687

90. Glycerophosphodiester Phosphodiesterase (Glycerophosphocholine), EC 3.1.4.2, 3.1.4.46
   sn-Glycero-3-phosphocholine + H2O => Choline + Glycerol 3-phosphate + H+  (cytosol)
   Genes: ERR2230054.contigs.RAST.CDS.1079
   Rhea 16064; KEGG R01030; MetaNetX MNXR100410

91. glycerol-3-phosphate acyltransferase (C12:0), EC 2.3.1.15
   Dodecanoyl-ACP (n-C12:0ACP) + Glycerol 3-phosphate => 1-acyl-sn-glycerol 3-phosphate(2-) + acyl carrier protein  (cytosol)
   Genes: ERR2230054.contigs.RAST.CDS.864 and ERR2230054.contigs.RAST.CDS.1288
   MetaNetX MNXR55513

92. 1-tetradecanoyl-sn-glycerol 3-phosphate O-acyltransferase (n-C12:0), EC 2.3.1.51
   1-acyl-sn-glycerol 3-phosphate(2-) + Dodecanoyl-ACP (n-C12:0ACP) => acyl carrier protein + 1,2-didodecanoyl-sn-glycerol 3-phosphate  (cytosol)
   Genes: ERR2230054.contigs.RAST.CDS.985
   MetaNetX MNXR68311

93. glycerol-3-phosphate acyltransferase (C14:0), EC 2.3.1.15
   Glycerol 3-phosphate + Myristoyl-ACP (n-C14:0ACP) => 1-tetradecanoyl-sn-glycerol 3-phosphate + acyl carrier protein  (cytosol)
   Genes: ERR2230054.contigs.RAST.CDS.1288 and ERR2230054.contigs.RAST.CDS.864
   MetaNetX MNXR69065

94. 1-tetradecanoyl-sn-glycerol 3-phosphate O-acyltransferase (n-C14:0), EC 2.3.1.51
   1-tetradecanoyl-sn-glycerol 3-phosphate + Myristoyl-ACP (n-C14:0ACP) => acyl carrier protein + 1,2-ditetradecanoyl-sn-glycerol 3-phosphate  (cytosol)
   Genes: ERR2230054.contigs.RAST.CDS.985
   MetaNetX MNXR81582

95. glycerol-3-phosphate acyltransferase (C14:1), EC 2.3.1.15
   Glycerol 3-phosphate + cis-tetradec-7-enoyl-[acyl-carrier protein] (n-C14:1) => 1-tetradec-7-enoyl-sn-glycerol 3-phosphate + acyl carrier protein  (cytosol)
   Genes: ERR2230054.contigs.RAST.CDS.864 and ERR2230054.contigs.RAST.CDS.1288
   MetaNetX MNXR69066

96. 1-tetradec-7-enoyl-sn-glycerol 3-phosphate O-acyltransferase (n-C14:1), EC 2.3.1.51
   1-tetradec-7-enoyl-sn-glycerol 3-phosphate + cis-tetradec-7-enoyl-[acyl-carrier protein] (n-C14:1) => acyl carrier protein + 1,2-ditetradec-7-enoyl-sn-glycerol 3-phosphate  (cytosol)
   Genes: ERR2230054.contigs.RAST.CDS.985
   MetaNetX MNXR68313

97. glycerol-3-phosphate acyltransferase (C16:0), EC 2.3.1.15
   Glycerol 3-phosphate + Palmitoyl-ACP (n-C16:0ACP) => 1-hexadecanoyl-sn-glycerol 3-phosphate + acyl carrier protein  (cytosol)
   Genes: ERR2230054.contigs.RAST.CDS.864 and ERR2230054.contigs.RAST.CDS.1288
   MetaNetX MNXR69067

98. 1-hexadecanoyl-sn-glycerol 3-phosphate O-acyltransferase (n-C16:0), EC 2.3.1.51
   1-hexadecanoyl-sn-glycerol 3-phosphate + Palmitoyl-ACP (n-C16:0ACP) => acyl carrier protein + 1,2-dihexadecanoyl-sn-glycerol 3-phosphate  (cytosol)
   Genes: ERR2230054.contigs.RAST.CDS.985
   MetaNetX MNXR81583

99. glycerol-3-phosphate acyltransferase (C16:1), EC 2.3.1.15
   Glycerol 3-phosphate + cis-hexadec-9-enoyl-[acyl-carrier protein] (n-C16:1) => 1-hexadec-9-enoyl-sn-glycerol 3-phosphate + acyl carrier protein  (cytosol)
   Genes: ERR2230054.contigs.RAST.CDS.864 and ERR2230054.contigs.RAST.CDS.1288
   MetaNetX MNXR82925

100. 1-hexadec-7-enoyl-sn-glycerol 3-phosphate O-acyltransferase (n-C16:1), EC 2.3.1.51
   1-hexadec-9-enoyl-sn-glycerol 3-phosphate + cis-hexadec-9-enoyl-[acyl-carrier protein] (n-C16:1) => acyl carrier protein + 1,2-dihexadec-9-enoyl-sn-glycerol 3-phosphate  (cytosol)
   Genes: ERR2230054.contigs.RAST.CDS.985
   MetaNetX MNXR81585

101. glycerol-3-phosphate acyltransferase (C18:0), EC 2.3.1.15
   Glycerol 3-phosphate + Octadecanoyl-ACP (n-C18:0ACP) => 1-octadecanoyl-sn-glycerol 3-phosphate + acyl carrier protein  (cytosol)
   Genes: ERR2230054.contigs.RAST.CDS.1288 and ERR2230054.contigs.RAST.CDS.864
   MetaNetX MNXR82926

102. 1-octadecanoyl-sn-glycerol 3-phosphate O-acyltransferase (n-C18:0), EC 2.3.1.51
   1-octadecanoyl-sn-glycerol 3-phosphate + Octadecanoyl-ACP (n-C18:0ACP) => acyl carrier protein + 1,2-dioctadecanoyl-sn-glycerol 3-phosphate  (cytosol)
   Genes: ERR2230054.contigs.RAST.CDS.985
   MetaNetX MNXR81586

103. glycerol-3-phosphate acyltransferase (C18:1), EC 2.3.1.15
   Glycerol 3-phosphate + cis-octadec-11-enoyl-[acyl-carrier protein] (n-C18:1) => 1-octadec-11-enoyl-sn-glycerol 3-phosphate + acyl carrier protein  (cytosol)
   Genes: ERR2230054.contigs.RAST.CDS.1288 and ERR2230054.contigs.RAST.CDS.864
   MetaNetX MNXR82928

104. 1-octadec-7-enoyl-sn-glycerol 3-phosphate O-acyltransferase (n-C18:1), EC 2.3.1.51
   1-octadec-11-enoyl-sn-glycerol 3-phosphate + cis-octadec-11-enoyl-[acyl-carrier protein] (n-C18:1) => acyl carrier protein + 1,2-dioctadec-11-enoyl-sn-glycerol 3-phosphate  (cytosol)
   Genes: ERR2230054.contigs.RAST.CDS.985
   MetaNetX MNXR81588

105. glycerol-3-phosphate cytidylyltransferase, EC 2.7.7.39
   CTP + Glycerol 3-phosphate + H+ => CDPglycerol + Diphosphate  (cytosol)
   MetaNetX MNXR99874

106. Glycerol-3-Phosphate Dehydrogenase (NAD), EC 1.1.1.94
   Glycerol 3-phosphate + NAD+ <=> Dihydroxyacetone phosphate + H+ + NADH  (cytosol)
   Genes: ERR2230054.contigs.RAST.CDS.255
   MetaNetX MNXR2438

107. glycerol-3-phosphate dehydrogenase (NADP), EC 1.1.1.94
   Glycerol 3-phosphate + NADP+ => Dihydroxyacetone phosphate + H+ + NADPH  (cytosol)
   Genes: ERR2230054.contigs.RAST.CDS.255
   Rhea 11099; KEGG R00844; MetaNetX MNXR99877

108. Glycerophosphodiester phosphodiesterase (Glycerophosphoethanolamine), EC 3.1.4.46
   sn-Glycero-3-phosphoethanolamine + H2O => Ethanolamine + Glycerol 3-phosphate + H+  (cytosol)
   Genes: ERR2230054.contigs.RAST.CDS.1079
   MetaNetX MNXR2803

109. Glycerophosphodiester phosphodiesterase (Glycerophosphoglycerol), EC 3.1.4.46
   Glycerophosphoglycerol + H2O => Glycerol 3-phosphate + Glycerol + H+  (cytosol)
   Genes: ERR2230054.contigs.RAST.CDS.1079
   MetaNetX MNXR69183

110. anteisoheptadecanoyl-Diacylglycerol kinase, EC 2.7.1.107
   1,2-Dianteisoheptadecanoyl-sn-glycerol + ATP => ADP + H+ + 1,2-dianteisoheptadecanoyl-sn-glycerol 3-phosphate (14-methyl-hexadecanoyl, anteiso-C17)  (cytosol)
   Genes: ERR2230054.contigs.RAST.CDS.1922
   MetaNetX MNXR28711

111. anteisopentadecanoyl-Diacylglycerol kinase, EC 2.7.1.107
   1,2-Dianteisopentadecanoyl-sn-glycerol + ATP => ADP + H+ + 1,2-dianteisopentadecanoyl-sn-glycerol 3-phosphate (12-methyl-tetradecanoyl, anteiso-C15)  (cytosol)
   Genes: ERR2230054.contigs.RAST.CDS.1922
   MetaNetX MNXR28714

112. isoheptadecanoyl-Diacylglycerol kinase, EC 2.7.1.107
   1,2-Diisoheptadecanoyl-sn-glycerol + ATP => ADP + H+ + 1,2-diisoheptadecanoyl-sn-glycerol 3-phosphate (15-methyl-hexadecanoyl, iso-C17)  (cytosol)
   Genes: ERR2230054.contigs.RAST.CDS.1922
   MetaNetX MNXR28710

113. isohexadecanoyl-Diacylglycerol kinase, EC 2.7.1.107
   1,2-Diisohexadecanoyl-sn-glycerol + ATP => ADP + H+ + 1,2-diisohexadecanoyl-sn-glycerol 3-phosphate (14-methyl-pentadecanoyl, iso-C16)  (cytosol)
   Genes: ERR2230054.contigs.RAST.CDS.1922
   MetaNetX MNXR28715

114. isopentadecanoyl-Diacylglycerol kinase, EC 2.7.1.107
   1,2-Diisopentadecanoyl-sn-glycerol + ATP => ADP + H+ + 1,2-diisopentadecanoyl-sn-glycerol 3-phosphate (13-methyl-tetradecanoyl, iso-C15)  (cytosol)
   Genes: ERR2230054.contigs.RAST.CDS.1922
   MetaNetX MNXR28713

115. isotetradecanoyl-Diacylglycerol kinase, EC 2.7.1.107
   1,2-Diisotetradecanoyl-sn-glycerol + ATP => ADP + H+ + 1,2-diisotetradecanoyl-sn-glycerol 3-phosphate (12-methyl-tridecanoyl, iso-C14)  (cytosol)
   Genes: ERR2230054.contigs.RAST.CDS.1922
   MetaNetX MNXR28712

Genes: ERR2230054.contigs.RAST.CDS.1325, ERR2230054.contigs.RAST.CDS.985, ERR2230054.contigs.RAST.CDS.120, ERR2230054.contigs.RAST.CDS.2562, ERR2230054.contigs.RAST.CDS.1922, ERR2230054.contigs.RAST.CDS.2640, ERR2230054.contigs.RAST.CDS.864, ERR2230054.contigs.RAST.CDS.1288, ERR2230054.contigs.RAST.CDS.255, ERR2230054.contigs.RAST.CDS.1079, ERR2230054.contigs.RAST.CDS.2004, ERR2230054.contigs.RAST.CDS.284, ERR2230054.contigs.RAST.CDS.216

Subsystem: Glycerophospholipid metabolism